A KEGG organism pathway
Organism: Euwallacea similis (Eukaryotes > Animals > Insects > Coleoptera)
The steps and any description are KEGG's general ones. This genome's genes are matched to them by orthology.

Reactions
* Nicotinate D-ribonucleotide <=> Deamino-NAD+. ATP + Nicotinate D-ribonucleotide <=> Diphosphate + Deamino-NAD+ (R03005, EC 2.7.7.1, 2.7.7.18). Catalysed by nicotinamide mononucleotide adenylyltransferase: Nmnat (136416710).
* Deamino-NAD+ => NAD+. ATP + Deamino-NAD+ + L-Glutamine + H2O <=> AMP + Diphosphate + NAD+ + L-Glutamate (R00257, EC 6.3.5.1). Catalysed by NAD+ synthase (glutamine-hydrolysing): Nadsyn (136416162).
* Nicotinate D-ribonucleotide <=> Nicotinate. Nicotinate D-ribonucleotide + Diphosphate + ADP + Orthophosphate <=> Nicotinate + 5-Phospho-alpha-D-ribose 1-diphosphate + ATP + H2O + H+ (R01724, EC 6.3.4.21). Catalysed by nicotinate phosphoribosyltransferase: 136409530, 136415785.
* Nicotinate D-ribonucleotide => Nicotinate D-ribonucleoside. Nicotinate D-ribonucleotide + H2O <=> Nicotinate D-ribonucleoside + Orthophosphate (R03346, EC 3.1.3.5). Catalysed by 5'-nucleotidase: Nt5b (136410284), 136420212; 5'-nucleotidase: 136416882.
* Nicotinate D-ribonucleoside <=> Nicotinate. Nicotinate D-ribonucleoside + Orthophosphate <=> Nicotinate + alpha-D-Ribose 1-phosphate + H+ (R02295, EC 2.4.2.1). Catalysed by purine-nucleoside phosphorylase: 136411984, 136418184.
* Nicotinate D-ribonucleoside => Nicotinate D-ribonucleotide. Nicotinate D-ribonucleotide + ADP <=> Nicotinate D-ribonucleoside + ATP (R03347, EC 2.7.1.173). Catalysed by nicotinamide/nicotinate riboside kinase: 136411513.
* NAD+ => Nicotinamide. NAD+ + H2O <=> Nicotinamide + ADP-ribose (R00102, EC 3.2.2.6). Catalysed by NAD(+) hydrolase SARM1: Sarm (136409304).
* Nicotinamide D-ribonucleotide <=> NAD+. ATP + Nicotinamide D-ribonucleotide <=> Diphosphate + NAD+ (R00137, EC 2.7.7.1, 2.7.7.18). Catalysed by nicotinamide mononucleotide adenylyltransferase: Nmnat.
* NAD+ => NADP+. ATP + NAD+ <=> ADP + NADP+ (R00104, EC 2.7.1.23). Catalysed by NAD+ kinase: 136417753, Nadk2 (136419666).
* NAD+ => Nicotinamide. NAD+ + Histone N6-acetyl-L-lysine + H2O <=> Nicotinamide + Histone-L-lysine + O-Acetyl-ADP-ribose + H+ (R10633, EC 2.3.1.286). Catalysed by NAD-dependent protein deacetylase sirtuin 1: Sirt1 (136415361); NAD-dependent protein deacetylase sirtuin 2: Sirt2 (136411196); NAD-dependent protein deacetylase/lipoamidase sirtuin 4: Sirt4 (136412765); NAD-dependent protein deacetylase sirtuin 5: 136417310; NAD-dependent protein deacetylase sirtuin 6: Sirt6 (136419946); NAD-dependent protein deacetylase sirtuin 7: Sirt7 (136411584).
* NAD+ => Nicotinamide. NAD+ + Protein N6-acetyl-L-lysine + H2O <=> Nicotinamide + Protein lysine + O-Acetyl-ADP-ribose + H+ (R10634, EC 2.3.1.286). Catalysed by NAD-dependent protein deacetylase sirtuin 1: Sirt1; NAD-dependent protein deacetylase sirtuin 2: Sirt2; NAD-dependent protein deacetylase/lipoamidase sirtuin 4: Sirt4; NAD-dependent protein deacetylase sirtuin 5: 136417310; NAD-dependent protein deacetylase sirtuin 6: Sirt6; NAD-dependent protein deacetylase sirtuin 7: Sirt7.
* NAD+ <=> NADP+. NADPH + NAD+ + H+ <=> NADP+ + NADH + H+ (R13176, EC 7.1.1.1). Catalysed by proton-translocating NAD(P)+ transhydrogenase: 136418554.
* Nicotinamide D-ribonucleotide => Nicotinamide-beta-riboside. Nicotinamide D-ribonucleotide + H2O <=> Nicotinamide-beta-riboside + Orthophosphate (R02323, EC 3.1.3.5). Catalysed by 5'-nucleotidase: Nt5b, 136420212; 5'-nucleotidase: 136416882.
* Nicotinamide-beta-riboside <=> Nicotinamide. Nicotinamide-beta-riboside + Orthophosphate <=> Nicotinamide + alpha-D-Ribose 1-phosphate (R02294, EC 2.4.2.1). Catalysed by purine-nucleoside phosphorylase: 136411984, 136418184.
* Nicotinamide-beta-riboside => Nicotinamide D-ribonucleotide. ATP + Nicotinamide-beta-riboside <=> ADP + Nicotinamide D-ribonucleotide (R02324, EC 2.7.1.22). Catalysed by nicotinamide/nicotinate riboside kinase: 136411513.

Name of this pathway: Nicotinate and nicotinamide metabolism - Euwallacea similis
KEGG pathway esim00760
Class: Metabolism > Metabolism of cofactors and vitamins
